Biotin metabolism - Haliotis cracherodii (black abalone)
KEGG pathway hcra00780
Organism: Haliotis cracherodii (black abalone) (Eukaryotes > Animals > other Protostomes > Mollusks)
Derived from the reference map by orthology, which does not show that the pathway is active here.
Only part of this genome's gene assignments is listed here.
Class: Metabolism > Metabolism of cofactors and vitamins

Biotin (vitamin H or vitamin B7) is the essential cofactor of biotin-dependent carboxylases, such as pyruvate carboxylase and acetyl-CoA carboxylase. Mammals cannot synthesize biotin, while in bacteria, fungi, and plants it is synthesized from pimelate thioester through different pathways. In E. coli and many organisms, pimelate thioester is derived from malonyl-ACP. The pathway starts with the methylation to malonyl-ACP methyl ester, followed by the fatty acid chain elongation cycle to form pimeloyl-ACP methyl ester, which is then demethylated to form pimeloyl-ACP. Pimeloyl-ACP is converted to biotin through the final four steps in the biotin bicyclic ring assembly, which are conserved among biotin-producing organisms. In B. subtilis, biotin is derived from pimeloyl-ACP formed by oxidative cleavage of long-chain acyl-ACPs. Some bacteria synthesize biotin from pimeloyl-CoA derived from pimelate. Biotin is covalently attached to biotin-dependent carboxylase by biotin protein ligase, also known as holocarboxylase synthase in mammals, to form an active holocarboxylase. After degradation of the biotinylated carboxylase into biocytin, it is further degraded by biotinidase to release free biotin, which is recycled in holocarboxylase synthesis. Biotin is catabolized by beta-oxidation of the valeric acid side chain or oxidation of sulfur in the heterocyclic ring.

Reactions:
  Malonyl-[acp] methyl ester => 3-Ketoglutaryl-[acp] methyl ester. Malonyl-[acp] methyl ester + Malonyl-[acyl-carrier protein] <=> 3-Ketoglutaryl-[acp] methyl ester + CO2 + Acyl-carrier protein (R10115, EC 2.3.1.179). Catalysed by 3-oxoacyl-[acyl-carrier-protein] synthase II: 139455250.
  Glutaryl-[acp] methyl ester => 3-Ketopimeloyl-[acp] methyl ester. Glutaryl-[acp] methyl ester + Malonyl-[acyl-carrier protein] <=> 3-Ketopimeloyl-[acp] methyl ester + CO2 + Acyl-carrier protein (R10119, EC 2.3.1.179). Catalysed by 3-oxoacyl-[acyl-carrier-protein] synthase II: 139455250.
  Biotin => Biotinyl-5'-AMP. ATP + Biotin <=> Diphosphate + Biotinyl-5'-AMP (R01074, EC 6.3.4.10, 6.3.4.11, 6.3.4.15, 6.3.4.9). Catalysed by biotin---protein ligase: 139461253.
  Biotinyl-5'-AMP => Holo-[carboxylase]. Biotinyl-5'-AMP + Apo-[carboxylase] <=> AMP + Holo-[carboxylase] (R05145, EC 6.3.4.10, 6.3.4.11, 6.3.4.15, 6.3.4.9). Catalysed by biotin---protein ligase: 139461253.
